Hydrogen sulfide biosynthesis in Nitrosospira lacus

Class: Sulfur metabolism. Proteins placed by automatic annotation (unreviewed entries).

Sub-pathway: sulfite from sulfate
Step 1 of 3: sulfate adenylyltransferase (EC 2.7.7.4). Genes: cysN (EBAPG3_012235, A0A1W6SRT4)
  sulfate + ATP + H(+) = adenosine 5'-phosphosulfate + diphosphate [RHEA:18133]
